Regulon: Cagra.4538s0003 targets (part 1 of 3)
Species: Capsella grandiflora
Database: PlantRegMap
Method: promoter scan with the factor's binding motif, no further support

Genes with the motif in their promoter (4355):
Cagra.0001s0001, Cagra.0001s0003, Cagra.0001s0006, Cagra.0001s0009, Cagra.0001s0012, Cagra.0001s0016, Cagra.0001s0017, Cagra.0001s0018, Cagra.0001s0021, Cagra.0001s0022, Cagra.0001s0024, Cagra.0001s0026, Cagra.0001s0027, Cagra.0001s0028, Cagra.0003s0007, Cagra.0003s0010, Cagra.0003s0031, Cagra.0003s0033, Cagra.0003s0039, Cagra.0004s0020, Cagra.0004s0023, Cagra.0004s0027, Cagra.0005s0003, Cagra.0007s0003, Cagra.0007s0011,
Cagra.0007s0015, Cagra.0007s0020, Cagra.0007s0023, Cagra.0007s0027, Cagra.0007s0030, Cagra.0007s0031, Cagra.0007s0033, Cagra.0007s0040, Cagra.0007s0045, Cagra.0007s0049, Cagra.0007s0050, Cagra.0007s0052, Cagra.0007s0060, Cagra.0007s0068, Cagra.0007s0069, Cagra.0007s0075, Cagra.0007s0084, Cagra.0007s0093, Cagra.0013s0003, Cagra.0013s0004, Cagra.0016s0002, Cagra.0026s0010, Cagra.0026s0013, Cagra.0026s0020, Cagra.0026s0021,
Cagra.0026s0022, Cagra.0026s0029, Cagra.0026s0034, Cagra.0026s0036, Cagra.0026s0039, Cagra.0026s0040, Cagra.0026s0042, Cagra.0026s0051, Cagra.0026s0054, Cagra.0026s0058, Cagra.0026s0060, Cagra.0026s0065, Cagra.0026s0066, Cagra.0026s0073, Cagra.0027s0004, Cagra.0043s0002, Cagra.0043s0005, Cagra.0043s0006, Cagra.0043s0014, Cagra.0043s0019, Cagra.0049s0001, Cagra.0050s0002, Cagra.0050s0004, Cagra.0050s0007, Cagra.0050s0016,
Cagra.0050s0017, Cagra.0050s0020, Cagra.0050s0022, Cagra.0050s0023, Cagra.0050s0024, Cagra.0050s0030, Cagra.0050s0032, Cagra.0050s0033, Cagra.0050s0036, Cagra.0050s0037, Cagra.0050s0039, Cagra.0050s0043, Cagra.0050s0044, Cagra.0050s0046, Cagra.0050s0049, Cagra.0050s0057, Cagra.0050s0058, Cagra.0050s0060, Cagra.0050s0061, Cagra.0050s0068, Cagra.0050s0072, Cagra.0050s0073, Cagra.0050s0075, Cagra.0050s0101, Cagra.0050s0106,
Cagra.0050s0120, Cagra.0050s0127, Cagra.0050s0128, Cagra.0050s0134, Cagra.0050s0136, Cagra.0053s0021, Cagra.0056s0001, Cagra.0056s0010, Cagra.0056s0012, Cagra.0056s0021, Cagra.0056s0026, Cagra.0056s0028, Cagra.0062s0001, Cagra.0062s0003, Cagra.0062s0004, Cagra.0062s0020, Cagra.0062s0035, Cagra.0062s0039, Cagra.0064s0002, Cagra.0068s0003, Cagra.0068s0009, Cagra.0068s0014, Cagra.0069s0003, Cagra.0076s0004, Cagra.0077s0006,
Cagra.0077s0009, Cagra.0077s0013, Cagra.0080s0006, Cagra.0081s0002, Cagra.0083s0009, Cagra.0083s0011, Cagra.0084s0006, Cagra.0084s0010, Cagra.0084s0019, Cagra.0084s0027, Cagra.0084s0034, Cagra.0084s0036, Cagra.0084s0042, Cagra.0084s0044, Cagra.0084s0052, Cagra.0084s0056, Cagra.0084s0059, Cagra.0084s0062, Cagra.0084s0064, Cagra.0084s0065, Cagra.0084s0072, Cagra.0084s0073, Cagra.0084s0074, Cagra.0084s0093, Cagra.0086s0007,
Cagra.0086s0015, Cagra.0086s0025, Cagra.0086s0058, Cagra.0086s0060, Cagra.0086s0064, Cagra.0090s0011, Cagra.0090s0014, Cagra.0094s0003, Cagra.0094s0004, Cagra.0094s0010, Cagra.0094s0011, Cagra.0094s0018, Cagra.0094s0026, Cagra.0094s0027, Cagra.0094s0028, Cagra.0094s0032, Cagra.0096s0001, Cagra.0096s0006, Cagra.0096s0007, Cagra.0096s0011, Cagra.0096s0014, Cagra.0096s0015, Cagra.0096s0026, Cagra.0096s0029, Cagra.0096s0032,
Cagra.0096s0033, Cagra.0096s0034, Cagra.0096s0037, Cagra.0096s0041, Cagra.0096s0045, Cagra.0096s0046, Cagra.0096s0049, Cagra.0096s0054, Cagra.0096s0058, Cagra.0096s0062, Cagra.0096s0065, Cagra.0096s0071, Cagra.0096s0075, Cagra.0096s0076, Cagra.0096s0081, Cagra.0096s0082, Cagra.0096s0085, Cagra.0096s0086, Cagra.0104s0006, Cagra.0104s0019, Cagra.0104s0027, Cagra.0110s0006, Cagra.0114s0004, Cagra.0114s0008, Cagra.0114s0012,
Cagra.0114s0015, Cagra.0114s0022, Cagra.0114s0028, Cagra.0114s0030, Cagra.0114s0038, Cagra.0114s0040, Cagra.0114s0041, Cagra.0114s0042, Cagra.0114s0049, Cagra.0114s0051, Cagra.0114s0055, Cagra.0114s0058, Cagra.0114s0060, Cagra.0114s0068, Cagra.0114s0069, Cagra.0114s0071, Cagra.0114s0077, Cagra.0117s0007, Cagra.0117s0008, Cagra.0117s0014, Cagra.0117s0018, Cagra.0133s0004, Cagra.0133s0012, Cagra.0133s0013, Cagra.0133s0014,
Cagra.0133s0015, Cagra.0133s0017, Cagra.0133s0028, Cagra.0133s0033, Cagra.0133s0036, Cagra.0133s0044, Cagra.0133s0045, Cagra.0133s0048, Cagra.0133s0054, Cagra.0133s0057, Cagra.0133s0061, Cagra.0133s0062, Cagra.0133s0071, Cagra.0133s0072, Cagra.0133s0076, Cagra.0133s0081, Cagra.0133s0085, Cagra.0133s0088, Cagra.0133s0107, Cagra.0133s0112, Cagra.0133s0113, Cagra.0133s0115, Cagra.0133s0120, Cagra.0133s0123, Cagra.0133s0125,
Cagra.0133s0127, Cagra.0134s0008, Cagra.0134s0009, Cagra.0139s0005, Cagra.0147s0008, Cagra.0147s0013, Cagra.0147s0022, Cagra.0147s0024, Cagra.0147s0032, Cagra.0147s0037, Cagra.0147s0044, Cagra.0147s0046, Cagra.0147s0050, Cagra.0147s0064, Cagra.0147s0066, Cagra.0147s0071, Cagra.0149s0003, Cagra.0149s0008, Cagra.0149s0010, Cagra.0154s0002, Cagra.0154s0004, Cagra.0154s0016, Cagra.0154s0018, Cagra.0154s0028, Cagra.0154s0033,
Cagra.0154s0034, Cagra.0154s0036, Cagra.0157s0004, Cagra.0159s0001, Cagra.0159s0003, Cagra.0159s0004, Cagra.0160s0003, Cagra.0160s0005, Cagra.0160s0006, Cagra.0160s0008, Cagra.0173s0010, Cagra.0173s0011, Cagra.0173s0014, Cagra.0179s0011, Cagra.0179s0013, Cagra.0179s0016, Cagra.0179s0018, Cagra.0179s0020, Cagra.0179s0021, Cagra.0179s0024, Cagra.0179s0031, Cagra.0179s0041, Cagra.0187s0001, Cagra.0196s0004, Cagra.0202s0021,
Cagra.0202s0023, Cagra.0202s0033, Cagra.0202s0050, Cagra.0202s0054, Cagra.0202s0057, Cagra.0202s0061, Cagra.0202s0062, Cagra.0202s0063, Cagra.0202s0070, Cagra.0205s0006, Cagra.0205s0007, Cagra.0210s0006, Cagra.0216s0009, Cagra.0216s0010, Cagra.0216s0014, Cagra.0216s0017, Cagra.0216s0025, Cagra.0216s0034, Cagra.0216s0035, Cagra.0216s0039, Cagra.0216s0043, Cagra.0216s0044, Cagra.0218s0002, Cagra.0218s0004, Cagra.0218s0005,
Cagra.0228s0005, Cagra.0228s0009, Cagra.0228s0012, Cagra.0228s0018, Cagra.0228s0019, Cagra.0228s0024, Cagra.0228s0025, Cagra.0228s0028, Cagra.0228s0029, Cagra.0228s0038, Cagra.0228s0040, Cagra.0228s0043, Cagra.0228s0045, Cagra.0228s0047, Cagra.0228s0067, Cagra.0239s0009, Cagra.0239s0017, Cagra.0239s0018, Cagra.0239s0027, Cagra.0239s0028, Cagra.0239s0049, Cagra.0239s0050, Cagra.0239s0054, Cagra.0239s0059, Cagra.0239s0067,
Cagra.0239s0069, Cagra.0239s0070, Cagra.0239s0071, Cagra.0244s0001, Cagra.0244s0007, Cagra.0248s0002, Cagra.0248s0005, Cagra.0248s0009, Cagra.0248s0010, Cagra.0248s0013, Cagra.0248s0024, Cagra.0248s0025, Cagra.0248s0026, Cagra.0248s0027, Cagra.0248s0028, Cagra.0248s0030, Cagra.0248s0032, Cagra.0248s0033, Cagra.0248s0034, Cagra.0248s0037, Cagra.0248s0038, Cagra.0248s0043, Cagra.0248s0051, Cagra.0248s0052, Cagra.0248s0058,
Cagra.0248s0060, Cagra.0248s0071, Cagra.0248s0077, Cagra.0248s0080, Cagra.0248s0085, Cagra.0248s0088, Cagra.0248s0089, Cagra.0248s0110, Cagra.0248s0112, Cagra.0248s0117, Cagra.0248s0123, Cagra.0248s0124, Cagra.0248s0135, Cagra.0248s0137, Cagra.0255s0006, Cagra.0255s0007, Cagra.0255s0015, Cagra.0255s0017, Cagra.0255s0019, Cagra.0255s0020, Cagra.0255s0021, Cagra.0255s0022, Cagra.0255s0030, Cagra.0255s0036, Cagra.0255s0041,
Cagra.0263s0005, Cagra.0263s0020, Cagra.0263s0025, Cagra.0265s0001, Cagra.0268s0011, Cagra.0268s0013, Cagra.0268s0015, Cagra.0268s0016, Cagra.0277s0001, Cagra.0277s0019, Cagra.0277s0022, Cagra.0277s0029, Cagra.0288s0001, Cagra.0288s0006, Cagra.0288s0007, Cagra.0301s0005, Cagra.0301s0010, Cagra.0301s0011, Cagra.0301s0017, Cagra.0301s0020, Cagra.0301s0025, Cagra.0301s0028, Cagra.0301s0031, Cagra.0301s0033, Cagra.0301s0054,
Cagra.0301s0055, Cagra.0301s0056, Cagra.0301s0057, Cagra.0301s0059, Cagra.0301s0060, Cagra.0301s0069, Cagra.0301s0070, Cagra.0301s0071, Cagra.0301s0080, Cagra.0301s0082, Cagra.0301s0086, Cagra.0301s0087, Cagra.0301s0089, Cagra.0301s0092, Cagra.0301s0095, Cagra.0301s0103, Cagra.0301s0116, Cagra.0316s0003, Cagra.0316s0025, Cagra.0316s0029, Cagra.0316s0035, Cagra.0316s0036, Cagra.0316s0038, Cagra.0316s0040, Cagra.0316s0041,
Cagra.0316s0046, Cagra.0316s0047, Cagra.0316s0066, Cagra.0316s0073, Cagra.0316s0075, Cagra.0316s0076, Cagra.0316s0078, Cagra.0316s0083, Cagra.0327s0002, Cagra.0327s0004, Cagra.0334s0004, Cagra.0334s0009, Cagra.0334s0014, Cagra.0334s0015, Cagra.0334s0022, Cagra.0334s0033, Cagra.0338s0001, Cagra.0338s0003, Cagra.0338s0007, Cagra.0338s0013, Cagra.0338s0014, Cagra.0338s0019, Cagra.0338s0024, Cagra.0342s0005, Cagra.0342s0006,
Cagra.0342s0010, Cagra.0342s0011, Cagra.0342s0012, Cagra.0342s0021, Cagra.0342s0024, Cagra.0342s0032, Cagra.0342s0034, Cagra.0342s0043, Cagra.0342s0050, Cagra.0342s0053, Cagra.0342s0054, Cagra.0342s0058, Cagra.0345s0007, Cagra.0352s0001, Cagra.0352s0006, Cagra.0352s0013, Cagra.0352s0016, Cagra.0352s0018, Cagra.0352s0020, Cagra.0352s0026, Cagra.0352s0028, Cagra.0352s0029, Cagra.0352s0033, Cagra.0352s0034, Cagra.0352s0037,
Cagra.0355s0003, Cagra.0363s0006, Cagra.0380s0003, Cagra.0380s0010, Cagra.0380s0012, Cagra.0380s0018, Cagra.0380s0024, Cagra.0380s0026, Cagra.0380s0029, Cagra.0380s0033, Cagra.0380s0034, Cagra.0380s0047, Cagra.0380s0051, Cagra.0380s0055, Cagra.0380s0056, Cagra.0380s0057, Cagra.0380s0063, Cagra.0380s0065, Cagra.0380s0087, Cagra.0380s0088, Cagra.0381s0003, Cagra.0381s0005, Cagra.0381s0007, Cagra.0381s0009, Cagra.0389s0007,
Cagra.0389s0011, Cagra.0402s0002, Cagra.0402s0003, Cagra.0402s0005, Cagra.0402s0006, Cagra.0402s0008, Cagra.0402s0019, Cagra.0402s0022, Cagra.0402s0023, Cagra.0402s0031, Cagra.0402s0035, Cagra.0402s0038, Cagra.0402s0048, Cagra.0402s0051, Cagra.0402s0068, Cagra.0402s0069, Cagra.0402s0070, Cagra.0402s0074, Cagra.0402s0075, Cagra.0402s0078, Cagra.0402s0081, Cagra.0404s0004, Cagra.0404s0007, Cagra.0404s0010, Cagra.0404s0011,
Cagra.0404s0012, Cagra.0406s0006, Cagra.0409s0002, Cagra.0410s0008, Cagra.0410s0014, Cagra.0410s0015, Cagra.0417s0014, Cagra.0417s0017, Cagra.0418s0007, Cagra.0418s0009, Cagra.0426s0003, Cagra.0427s0002, Cagra.0427s0006, Cagra.0430s0005, Cagra.0430s0006, Cagra.0430s0007, Cagra.0430s0016, Cagra.0430s0031, Cagra.0430s0042, Cagra.0430s0050, Cagra.0434s0007, Cagra.0434s0008, Cagra.0434s0009, Cagra.0434s0010, Cagra.0434s0015,
Cagra.0434s0016, Cagra.0434s0020, Cagra.0434s0025, Cagra.0434s0028, Cagra.0434s0031, Cagra.0434s0036, Cagra.0434s0038, Cagra.0434s0039, Cagra.0434s0050, Cagra.0434s0051, Cagra.0434s0057, Cagra.0434s0065, Cagra.0447s0003, Cagra.0447s0006, Cagra.0447s0012, Cagra.0447s0014, Cagra.0448s0013, Cagra.0448s0017, Cagra.0448s0032, Cagra.0448s0050, Cagra.0450s0009, Cagra.0450s0010, Cagra.0450s0011, Cagra.0450s0018, Cagra.0450s0019,
Cagra.0450s0022, Cagra.0450s0030, Cagra.0450s0032, Cagra.0454s0009, Cagra.0456s0010, Cagra.0456s0013, Cagra.0462s0002, Cagra.0463s0003, Cagra.0483s0005, Cagra.0483s0014, Cagra.0483s0015, Cagra.0483s0016, Cagra.0483s0030, Cagra.0483s0035, Cagra.0483s0038, Cagra.0483s0040, Cagra.0483s0047, Cagra.0483s0056, Cagra.0483s0063, Cagra.0483s0068, Cagra.0483s0069, Cagra.0483s0073, Cagra.0483s0074, Cagra.0483s0075, Cagra.0483s0078,
Cagra.0483s0079, Cagra.0483s0080, Cagra.0483s0082, Cagra.0483s0083, Cagra.0483s0084, Cagra.0483s0089, Cagra.0484s0005, Cagra.0487s0002, Cagra.0487s0013, Cagra.0495s0015, Cagra.0495s0026, Cagra.0495s0032, Cagra.0495s0033, Cagra.0495s0034, Cagra.0495s0041, Cagra.0495s0043, Cagra.0495s0050, Cagra.0495s0053, Cagra.0495s0056, Cagra.0495s0059, Cagra.0495s0061, Cagra.0495s0068, Cagra.0495s0070, Cagra.0495s0075, Cagra.0501s0004,
Cagra.0531s0001, Cagra.0534s0007, Cagra.0534s0017, Cagra.0534s0020, Cagra.0534s0024, Cagra.0534s0037, Cagra.0534s0051, Cagra.0534s0052, Cagra.0535s0001, Cagra.0537s0001, Cagra.0537s0007, Cagra.0537s0010, Cagra.0537s0011, Cagra.0537s0012, Cagra.0537s0016, Cagra.0537s0022, Cagra.0538s0001, Cagra.0538s0002, Cagra.0542s0003, Cagra.0542s0004, Cagra.0542s0006, Cagra.0542s0007, Cagra.0542s0010, Cagra.0542s0013, Cagra.0542s0016,
Cagra.0542s0023, Cagra.0542s0026, Cagra.0542s0034, Cagra.0542s0039, Cagra.0542s0052, Cagra.0542s0054, Cagra.0542s0055, Cagra.0542s0059, Cagra.0542s0060, Cagra.0549s0001, Cagra.0549s0003, Cagra.0550s0002, Cagra.0550s0003, Cagra.0551s0001, Cagra.0551s0005, Cagra.0551s0007, Cagra.0551s0015, Cagra.0551s0016, Cagra.0551s0026, Cagra.0551s0027, Cagra.0551s0028, Cagra.0551s0029, Cagra.0551s0033, Cagra.0551s0037, Cagra.0551s0041,
Cagra.0551s0042, Cagra.0551s0048, Cagra.0551s0050, Cagra.0551s0061, Cagra.0551s0063, Cagra.0558s0002, Cagra.0558s0005, Cagra.0558s0010, Cagra.0562s0001, Cagra.0562s0002, Cagra.0562s0003, Cagra.0562s0006, Cagra.0562s0024, Cagra.0562s0033, Cagra.0562s0051, Cagra.0562s0052, Cagra.0562s0053, Cagra.0562s0055, Cagra.0566s0014, Cagra.0567s0005, Cagra.0567s0007, Cagra.0567s0014, Cagra.0567s0023, Cagra.0568s0009, Cagra.0568s0011,
Cagra.0568s0012, Cagra.0568s0017, Cagra.0568s0021, Cagra.0568s0022, Cagra.0568s0031, Cagra.0568s0044, Cagra.0568s0069, Cagra.0568s0070, Cagra.0568s0091, Cagra.0568s0103, Cagra.0568s0104, Cagra.0568s0105, Cagra.0568s0122, Cagra.0568s0132, Cagra.0568s0142, Cagra.0568s0144, Cagra.0568s0152, Cagra.0568s0153, Cagra.0568s0158, Cagra.0568s0159, Cagra.0568s0160, Cagra.0568s0167, Cagra.0568s0170, Cagra.0568s0171, Cagra.0568s0174,
Cagra.0568s0189, Cagra.0568s0196, Cagra.0568s0198, Cagra.0568s0201, Cagra.0568s0209, Cagra.0568s0211, Cagra.0568s0214, Cagra.0568s0218, Cagra.0568s0220, Cagra.0568s0221, Cagra.0568s0228, Cagra.0568s0229, Cagra.0568s0234, Cagra.0568s0236, Cagra.0568s0237, Cagra.0568s0238, Cagra.0568s0240, Cagra.0568s0241, Cagra.0569s0004, Cagra.0569s0005, Cagra.0569s0007, Cagra.0569s0010, Cagra.0569s0012, Cagra.0569s0013, Cagra.0569s0014,
Cagra.0569s0015, Cagra.0569s0030, Cagra.0569s0031, Cagra.0569s0032, Cagra.0570s0008, Cagra.0570s0019, Cagra.0570s0025, Cagra.0570s0033, Cagra.0570s0034, Cagra.0570s0036, Cagra.0573s0002, Cagra.0578s0002, Cagra.0578s0006, Cagra.0578s0008, Cagra.0578s0017, Cagra.0578s0020, Cagra.0578s0023, Cagra.0578s0040, Cagra.0578s0047, Cagra.0578s0048, Cagra.0578s0054, Cagra.0578s0065, Cagra.0578s0072, Cagra.0578s0078, Cagra.0578s0080,
Cagra.0578s0081, Cagra.0578s0082, Cagra.0578s0088, Cagra.0578s0089, Cagra.0578s0092, Cagra.0592s0001, Cagra.0594s0014, Cagra.0596s0006, Cagra.0596s0007, Cagra.0596s0009, Cagra.0596s0014, Cagra.0596s0021, Cagra.0596s0027, Cagra.0596s0032, Cagra.0596s0037, Cagra.0596s0040, Cagra.0596s0041, Cagra.0596s0051, Cagra.0596s0056, Cagra.0596s0062, Cagra.0596s0063, Cagra.0605s0006, Cagra.0605s0010, Cagra.0605s0015, Cagra.0605s0022,
Cagra.0605s0029, Cagra.0605s0035, Cagra.0605s0037, Cagra.0605s0047, Cagra.0605s0060, Cagra.0605s0064, Cagra.0605s0071, Cagra.0605s0091, Cagra.0605s0092, Cagra.0608s0003, Cagra.0608s0006, Cagra.0608s0013, Cagra.0612s0006, Cagra.0612s0008, Cagra.0612s0009, Cagra.0612s0011, Cagra.0612s0015, Cagra.0612s0028, Cagra.0612s0042, Cagra.0612s0046, Cagra.0612s0054, Cagra.0612s0057, Cagra.0612s0059, Cagra.0612s0063, Cagra.0612s0072,
Cagra.0612s0075, Cagra.0612s0079, Cagra.0612s0087, Cagra.0612s0088, Cagra.0612s0090, Cagra.0612s0091, Cagra.0612s0102, Cagra.0613s0002, Cagra.0613s0006, Cagra.0613s0011, Cagra.0613s0013, Cagra.0613s0014, Cagra.0618s0001, Cagra.0622s0003, Cagra.0622s0006, Cagra.0622s0013, Cagra.0622s0018, Cagra.0628s0001, Cagra.0628s0005, Cagra.0629s0002, Cagra.0629s0004, Cagra.0629s0007, Cagra.0629s0020, Cagra.0629s0023, Cagra.0635s0013,
Cagra.0635s0024, Cagra.0635s0025, Cagra.0635s0028, Cagra.0639s0002, Cagra.0645s0016, Cagra.0645s0017, Cagra.0645s0027, Cagra.0647s0004, Cagra.0664s0001, Cagra.0664s0007, Cagra.0664s0009, Cagra.0664s0010, Cagra.0664s0012, Cagra.0664s0027, Cagra.0664s0038, Cagra.0664s0042, Cagra.0664s0044, Cagra.0664s0045, Cagra.0664s0048, Cagra.0664s0053, Cagra.0664s0054, Cagra.0664s0055, Cagra.0664s0056, Cagra.0664s0060, Cagra.0664s0062,
Cagra.0664s0063, Cagra.0664s0066, Cagra.0664s0073, Cagra.0664s0076, Cagra.0664s0082, Cagra.0666s0002, Cagra.0666s0011, Cagra.0666s0016, Cagra.0666s0023, Cagra.0666s0041, Cagra.0683s0006, Cagra.0683s0008, Cagra.0684s0012, Cagra.0684s0015, Cagra.0684s0016, Cagra.0684s0017, Cagra.0684s0021, Cagra.0684s0029, Cagra.0684s0030, Cagra.0684s0035, Cagra.0684s0036, Cagra.0684s0037, Cagra.0684s0042, Cagra.0686s0001, Cagra.0686s0006,
Cagra.0686s0011, Cagra.0686s0019, Cagra.0686s0021, Cagra.0686s0022, Cagra.0686s0042, Cagra.0686s0048, Cagra.0686s0050, Cagra.0686s0055, Cagra.0686s0058, Cagra.0686s0060, Cagra.0686s0068, Cagra.0686s0080, Cagra.0686s0081, Cagra.0686s0089, Cagra.0690s0001, Cagra.0690s0002, Cagra.0690s0004, Cagra.0690s0009, Cagra.0690s0010, Cagra.0690s0011, Cagra.0690s0012, Cagra.0690s0021, Cagra.0690s0022, Cagra.0690s0023, Cagra.0690s0027,
Cagra.0690s0028, Cagra.0690s0038, Cagra.0690s0039, Cagra.0690s0046, Cagra.0690s0047, Cagra.0690s0050, Cagra.0690s0058, Cagra.0698s0003, Cagra.0698s0004, Cagra.0698s0005, Cagra.0698s0023, Cagra.0698s0030, Cagra.0701s0011, Cagra.0701s0012, Cagra.0701s0013, Cagra.0701s0014, Cagra.0701s0015, Cagra.0701s0020, Cagra.0701s0023, Cagra.0701s0029, Cagra.0706s0006, Cagra.0712s0009, Cagra.0712s0021, Cagra.0712s0022, Cagra.0712s0033,
Cagra.0712s0036, Cagra.0712s0037, Cagra.0716s0003, Cagra.0716s0007, Cagra.0716s0009, Cagra.0716s0010, Cagra.0716s0011, Cagra.0716s0013, Cagra.0716s0014, Cagra.0716s0015, Cagra.0716s0024, Cagra.0716s0031, Cagra.0716s0035, Cagra.0716s0039, Cagra.0716s0047, Cagra.0716s0048, Cagra.0716s0057, Cagra.0716s0062, Cagra.0716s0063, Cagra.0716s0067, Cagra.0716s0068, Cagra.0716s0074, Cagra.0716s0075, Cagra.0716s0085, Cagra.0716s0090,
Cagra.0716s0092, Cagra.0736s0001, Cagra.0736s0012, Cagra.0736s0014, Cagra.0736s0023, Cagra.0736s0030, Cagra.0736s0034, Cagra.0736s0036, Cagra.0736s0038, Cagra.0736s0039, Cagra.0736s0043, Cagra.0751s0004, Cagra.0751s0005, Cagra.0751s0010, Cagra.0751s0013, Cagra.0751s0025, Cagra.0753s0004, Cagra.0753s0009, Cagra.0753s0010, Cagra.0753s0011, Cagra.0753s0017, Cagra.0753s0018, Cagra.0753s0023, Cagra.0753s0028, Cagra.0753s0030,
Cagra.0753s0031, Cagra.0753s0033, Cagra.0769s0008, Cagra.0769s0022, Cagra.0769s0023, Cagra.0769s0024, Cagra.0779s0005, Cagra.0779s0014, Cagra.0787s0009, Cagra.0787s0010, Cagra.0787s0012, Cagra.0787s0014, Cagra.0792s0003, Cagra.0792s0006, Cagra.0796s0001, Cagra.0796s0002, Cagra.0796s0010, Cagra.0796s0027, Cagra.0796s0028, Cagra.0799s0001, Cagra.0799s0004, Cagra.0799s0005, Cagra.0799s0009, Cagra.0799s0014, Cagra.0799s0020,
Cagra.0799s0021, Cagra.0799s0022, Cagra.0799s0027, Cagra.0799s0033, Cagra.0799s0048, Cagra.0799s0049, Cagra.0799s0050, Cagra.0799s0068, Cagra.0799s0075, Cagra.0799s0089, Cagra.0799s0100, Cagra.0799s0101, Cagra.0799s0102, Cagra.0799s0105, Cagra.0799s0114, Cagra.0799s0115, Cagra.0802s0009, Cagra.0802s0010, Cagra.0802s0011, Cagra.0802s0014, Cagra.0802s0015, Cagra.0804s0006, Cagra.0804s0008, Cagra.0804s0009, Cagra.0805s0019,
Cagra.0807s0008, Cagra.0807s0012, Cagra.0807s0022, Cagra.0808s0001, Cagra.0808s0004, Cagra.0808s0017, Cagra.0812s0014, Cagra.0812s0016, Cagra.0812s0023, Cagra.0812s0024, Cagra.0821s0004, Cagra.0824s0005, Cagra.0824s0014, Cagra.0824s0017, Cagra.0824s0018, Cagra.0824s0019, Cagra.0824s0021, Cagra.0824s0022, Cagra.0824s0036, Cagra.0824s0037, Cagra.0824s0038, Cagra.0824s0042, Cagra.0824s0047, Cagra.0824s0050, Cagra.0824s0051,
Cagra.0824s0056, Cagra.0824s0058, Cagra.0824s0059, Cagra.0824s0060, Cagra.0824s0070, Cagra.0824s0071, Cagra.0824s0089, Cagra.0824s0090, Cagra.0824s0091, Cagra.0824s0102, Cagra.0824s0108, Cagra.0824s0112, Cagra.0824s0115, Cagra.0824s0122, Cagra.0824s0126, Cagra.0824s0127, Cagra.0824s0132, Cagra.0834s0001, Cagra.0834s0003, Cagra.0834s0006, Cagra.0834s0008, Cagra.0834s0019, Cagra.0834s0022, Cagra.0834s0025, Cagra.0834s0028,
Cagra.0834s0033, Cagra.0834s0034, Cagra.0834s0039, Cagra.0834s0041, Cagra.0834s0042, Cagra.0834s0045, Cagra.0834s0047, Cagra.0834s0048, Cagra.0834s0051, Cagra.0834s0053, Cagra.0834s0058, Cagra.0839s0006, Cagra.0844s0005, Cagra.0844s0007, Cagra.0844s0010, Cagra.0844s0013, Cagra.0844s0020, Cagra.0844s0025, Cagra.0844s0029, Cagra.0844s0030, Cagra.0844s0040, Cagra.0844s0042, Cagra.0846s0004, Cagra.0846s0014, Cagra.0846s0025,
Cagra.0853s0002, Cagra.0853s0006, Cagra.0853s0008, Cagra.0860s0001, Cagra.0860s0002, Cagra.0860s0003, Cagra.0860s0004, Cagra.0860s0005, Cagra.0860s0006, Cagra.0860s0008, Cagra.0860s0014, Cagra.0860s0015, Cagra.0860s0021, Cagra.0860s0022, Cagra.0860s0032, Cagra.0876s0009, Cagra.0876s0012, Cagra.0876s0016, Cagra.0876s0026, Cagra.0876s0028, Cagra.0876s0032, Cagra.0876s0033, Cagra.0876s0034, Cagra.0878s0007, Cagra.0878s0008,
Cagra.0878s0015, Cagra.0882s0001, Cagra.0882s0006, Cagra.0884s0002, Cagra.0884s0007, Cagra.0884s0009, Cagra.0887s0011, Cagra.0887s0012, Cagra.0888s0016, Cagra.0888s0021, Cagra.0888s0035, Cagra.0891s0002, Cagra.0891s0003, Cagra.0891s0007, Cagra.0891s0009, Cagra.0891s0010, Cagra.0891s0011, Cagra.0891s0013, Cagra.0891s0023, Cagra.0891s0030, Cagra.0891s0034, Cagra.0891s0041, Cagra.0891s0045, Cagra.0891s0046, Cagra.0891s0060,
Cagra.0891s0061, Cagra.0891s0062, Cagra.0891s0066, Cagra.0891s0072, Cagra.0891s0075, Cagra.0891s0080, Cagra.0891s0086, Cagra.0891s0092, Cagra.0891s0096, Cagra.0891s0097, Cagra.0894s0001, Cagra.0894s0007, Cagra.0897s0007, Cagra.0897s0009, Cagra.0897s0010, Cagra.0897s0013, Cagra.0897s0017, Cagra.0897s0021, Cagra.0897s0023, Cagra.0897s0027, Cagra.0897s0028, Cagra.0897s0038, Cagra.0897s0045, Cagra.0897s0048, Cagra.0897s0052,
Cagra.0897s0053, Cagra.0897s0056, Cagra.0897s0058, Cagra.0897s0062, Cagra.0897s0063, Cagra.0897s0071, Cagra.0897s0074, Cagra.0897s0077, Cagra.0897s0078, Cagra.0897s0086, Cagra.0897s0088, Cagra.0897s0090, Cagra.0906s0001, Cagra.0906s0014, Cagra.0906s0017, Cagra.0906s0021, Cagra.0906s0022, Cagra.0906s0023, Cagra.0906s0025, Cagra.0906s0026, Cagra.0909s0003, Cagra.0909s0005, Cagra.0909s0009, Cagra.0909s0021, Cagra.0909s0024,
Cagra.0909s0029, Cagra.0909s0035, Cagra.0909s0036, Cagra.0914s0016, Cagra.0914s0017, Cagra.0914s0018, Cagra.0917s0008, Cagra.0917s0021, Cagra.0917s0022, Cagra.0917s0023, Cagra.0917s0024, Cagra.0917s0025, Cagra.0917s0028, Cagra.0917s0035, Cagra.0917s0039, Cagra.0917s0040, Cagra.0917s0042, Cagra.0917s0043, Cagra.0917s0046, Cagra.0917s0054, Cagra.0917s0065, Cagra.0917s0066, Cagra.0917s0068, Cagra.0917s0070, Cagra.0917s0077,
Cagra.0917s0078, Cagra.0917s0080, Cagra.0917s0081, Cagra.0917s0082, Cagra.0922s0005, Cagra.0922s0009, Cagra.0922s0012, Cagra.0925s0005, Cagra.0925s0006, Cagra.0925s0010, Cagra.0925s0022, Cagra.0925s0033, Cagra.0925s0036, Cagra.0925s0053, Cagra.0925s0068, Cagra.0925s0069, Cagra.0925s0072, Cagra.0925s0073, Cagra.0925s0076, Cagra.0926s0001, Cagra.0926s0020, Cagra.0926s0021, Cagra.0926s0031, Cagra.0926s0035, Cagra.0926s0036,
Cagra.0926s0043, Cagra.0926s0044, Cagra.0926s0052, Cagra.0926s0072, Cagra.0926s0073, Cagra.0926s0074, Cagra.0926s0075, Cagra.0926s0076, Cagra.0926s0077, Cagra.0926s0095, Cagra.0926s0099, Cagra.0926s0121, Cagra.0932s0003, Cagra.0932s0004, Cagra.0932s0014, Cagra.0943s0003, Cagra.0943s0007, Cagra.0946s0005, Cagra.0946s0007, Cagra.0946s0008, Cagra.0946s0016, Cagra.0946s0017, Cagra.0946s0019, Cagra.0946s0022, Cagra.0946s0031,
Cagra.0946s0037, Cagra.0946s0039, Cagra.0946s0043, Cagra.0946s0044, Cagra.0946s0045, Cagra.0952s0004, Cagra.0982s0003, Cagra.0982s0006, Cagra.0990s0002, Cagra.0993s0001, Cagra.0993s0003, Cagra.0993s0043, Cagra.0993s0044, Cagra.0993s0045, Cagra.0993s0050, Cagra.0993s0057, Cagra.0993s0075, Cagra.0993s0077, Cagra.0993s0079, Cagra.0993s0083, Cagra.0993s0088, Cagra.0993s0094, Cagra.0993s0100, Cagra.0993s0105, Cagra.0993s0106,
Cagra.0993s0111, Cagra.0993s0113, Cagra.0993s0116, Cagra.0998s0004, Cagra.0998s0007, Cagra.0998s0013, Cagra.10000s0003, Cagra.10015s0001, Cagra.10032s0001, Cagra.1004s0001, Cagra.1004s0002, Cagra.1004s0003, Cagra.1004s0004, Cagra.1004s0007, Cagra.1004s0015, Cagra.1013s0001, Cagra.1013s0024, Cagra.1013s0037, Cagra.1013s0038, Cagra.1013s0039, Cagra.1013s0052, Cagra.1013s0053, Cagra.1013s0059, Cagra.1013s0062, Cagra.1013s0064,
Cagra.1013s0071, Cagra.10160s0001, Cagra.10175s0002, Cagra.10175s0005, Cagra.10175s0006, Cagra.10198s0007, Cagra.10221s0003, Cagra.10234s0001, Cagra.10277s0004, Cagra.10290s0002, Cagra.10303s0003, Cagra.10303s0006, Cagra.10304s0018, Cagra.10304s0020, Cagra.10304s0021, Cagra.10304s0023, Cagra.10304s0024, Cagra.10339s0001, Cagra.1033s0011, Cagra.1033s0015, Cagra.1033s0016, Cagra.10348s0003, Cagra.10348s0004, Cagra.10348s0005, Cagra.1036s0007,
Cagra.1036s0008, Cagra.1036s0015, Cagra.1036s0017, Cagra.1036s0018, Cagra.1036s0026, Cagra.1036s0027, Cagra.1036s0036, Cagra.1036s0045, Cagra.1036s0046, Cagra.1036s0049, Cagra.1036s0055, Cagra.1036s0060, Cagra.1036s0062, Cagra.1036s0066, Cagra.10374s0004, Cagra.10399s0013, Cagra.10420s0001, Cagra.10421s0001, Cagra.10421s0005, Cagra.10427s0002, Cagra.10427s0005, Cagra.10427s0006, Cagra.10427s0007, Cagra.10427s0013, Cagra.10427s0015,
Cagra.10427s0016, Cagra.10427s0017, Cagra.10427s0019, Cagra.10427s0020, Cagra.10427s0021, Cagra.10427s0027, Cagra.10427s0028, Cagra.10427s0030, Cagra.10427s0037, Cagra.1043s0001, Cagra.1043s0002, Cagra.1043s0016, Cagra.1043s0018, Cagra.1043s0033, Cagra.1043s0034, Cagra.1043s0035, Cagra.10445s0001, Cagra.10445s0003, Cagra.10445s0004, Cagra.10445s0008, Cagra.10445s0018, Cagra.10510s0004, Cagra.10510s0006, Cagra.10512s0001, Cagra.1051s0002,
Cagra.10629s0001, Cagra.1062s0003, Cagra.1062s0009, Cagra.1062s0013, Cagra.1062s0015, Cagra.1062s0027, Cagra.1062s0028, Cagra.1062s0035, Cagra.1062s0039, Cagra.1062s0047, Cagra.1062s0049, Cagra.1062s0054, Cagra.1062s0058, Cagra.10644s0001, Cagra.10702s0006, Cagra.10726s0002, Cagra.10726s0005, Cagra.10726s0009, Cagra.10726s0012, Cagra.10726s0017, Cagra.1078s0004, Cagra.1078s0007, Cagra.1078s0009, Cagra.1078s0012, Cagra.1078s0017
